Pathway: Viral life cycle - HIV-1 - Corynebacterium poyangense
KEGG pathway cpoy03250
Organism: Corynebacterium poyangense (Prokaryotes > Bacteria > Actinomycetota > Corynebacterium)
The steps and any description are KEGG's general ones. This genome's genes are matched to them by orthology.
Class: Genetic Information Processing > Information processing in viruses

Genes:
GP475_00160: peptidylprolyl isomerase [K03767; EC 5.2.1.8]
